Pathway: Efferocytosis - Ketogulonicigenium robustum
KEGG pathway kro04148
Organism: Ketogulonicigenium robustum (Prokaryotes > Bacteria > Alphaproteobacteria > Ketogulonicigenium)
Projected from a reference pathway through KEGG orthologs, so not all of it need apply to this organism.
Class: Cellular Processes > Transport and catabolism

[Genes]
  speC (BVG79_01444): ornithine decarboxylase [K01581; EC 4.1.1.17]
  petA (BVG79_02421): ubiquinol-cytochrome c reductase iron-sulfur subunit [K00411; EC 7.1.1.8]
